MapMan bin: RNA processing > RNA homeostasis > Exosome complex > associated co-factor activities > SUPERKILLER (SKI) regulation complex
Species: Physcomitrium patens
Database: MapMan bin assignment (MapMan store resource 542)
Identifier: 16.4.2.2.6
Parent bin: RNA processing > RNA homeostasis > Exosome complex > associated co-factor activities
Child terms with annotated genes: RNA processing > RNA homeostasis > Exosome complex > associated co-factor activities > SUPERKILLER (SKI) regulation complex > RNA helicase component SKI2 (1); RNA processing > RNA homeostasis > Exosome complex > associated co-factor activities > SUPERKILLER (SKI) regulation complex > component SKI3 (1); RNA processing > RNA homeostasis > Exosome complex > associated co-factor activities > SUPERKILLER (SKI) regulation complex > component SKI8/VIP3 (2); RNA processing > RNA homeostasis > Exosome complex > associated co-factor activities > SUPERKILLER (SKI) regulation complex > associated EXO9 interaction GTPase (SKI7) (1)

RNA processing > RNA homeostasis > Exosome complex > associated co-factor activities > SUPERKILLER (SKI) regulation complex > RNA helicase component SKI2 (1):
- pp3c20_11040v3.1

RNA processing > RNA homeostasis > Exosome complex > associated co-factor activities > SUPERKILLER (SKI) regulation complex > component SKI3 (1):
- pp3c9_11110v3.1

RNA processing > RNA homeostasis > Exosome complex > associated co-factor activities > SUPERKILLER (SKI) regulation complex > component SKI8/VIP3 (2):
- pp3c2_28110v3.1
- pp3c2_28090v3.1

RNA processing > RNA homeostasis > Exosome complex > associated co-factor activities > SUPERKILLER (SKI) regulation complex > associated EXO9 interaction GTPase (SKI7) (1):
- pp3c5_28870v3.1
